Tetrahydrofolate biosynthesis in Streptomyces candidus

Class: Cofactor biosynthesis. Proteins placed by automatic annotation (unreviewed entries).

Sub-pathway: 2-amino-4-hydroxy-6-hydroxymethyl-7,8-dihydropteridine diphosphate from 7,8-dihydroneopterin triphosphate
Step 3 of 4: dihydroneopterin aldolase (EC 4.1.2.25). Genes: HNQ79_004496 (A0A7X0HKD3)
  7,8-dihydroneopterin = 6-hydroxymethyl-7,8-dihydropterin + glycolaldehyde [RHEA:10540]
Step 4 of 4: 2-amino-4-hydroxy-6-hydroxymethyldihydropteridine diphosphokinase (EC 2.7.6.3). Genes: HNQ79_004497 (A0A7X0HKT0)
  6-hydroxymethyl-7,8-dihydropterin + ATP = (7,8-dihydropterin-6-yl)methyl diphosphate + AMP + H(+) [RHEA:11412]

Sub-pathway: 7,8-dihydrofolate from 2-amino-4-hydroxy-6-hydroxymethyl-7,8-dihydropteridine diphosphate and 4-aminobenzoate
Step 1 of 2: dihydropteroate synthase (EC 2.5.1.15). Genes: HNQ79_004494 (A0A7X0HI51)
  (7,8-dihydropterin-6-yl)methyl diphosphate + 4-aminobenzoate = 7,8-dihydropteroate + diphosphate [RHEA:19949]

Not placed at a step:
Other members. Genes: HNQ79_001757 (A0A7X0HCV9)
